One subsystem of 2730922.3 (emmamglass/ProbioticsAndWomensHealth), a genome-scale metabolic model of Acinetobacter geminorum: 12 reactions and 16 genes.
The model file names no subsystems; reactions are grouped by the subsystem or pathway that their identifiers have in BiGG, VMH, KEGG or MetaCyc, so a group may be only a fragment of its pathway.
Gene identifiers with a prefix, such as acc:BDGL_003126, appear to be sequence matches in KEGG and can belong to other species.

- L-Fuculose1-phosphate <-> Glycerone-phosphate + L-Lactaldehyde in the cytosol. L-Fuculose-1-Phosphate Lactaldehyde-Lyase (EC 4.1.2.17), encoded by acc:BDGL_003126.
- D-fructose-1-phosphate <-> Glycerone-phosphate + D-Glyceraldehyde in the cytosol. D-Fructose 1-phosphate D-glyceraldehyde-3-phosphate-lyase (EC 4.1.2.13), encoded by acc:BDGL_000935.
- D-Allose 6-phosphate <-> Allulose 6-phosphate in the cytosol. D-Allose-6-Phosphate Aldose-Ketose-Isomerase (EC 5.3.1.-), encoded by hor:Hore_17930.
- D-Mannitol + NAD <-> D-Fructose + NADH + H+ in the cytosol. D-Mannitol:NAD+ 2-oxidoreductase (EC 1.1.1.11, 1.1.1.124, 1.1.1.138), encoded by bid:Bind_3797 or psts:E05_23030.
- ATP + D-Fructose <-> ADP + H+ + 6-O-phosphonato-beta-D-fructofuranose in the cytosol. ATP:D-fructose 6-phosphotransferase (EC 2.7.1.1, 2.7.1.4), encoded by micg:GJV80_01630 or bme:BMEI1779.
- Protein N-pros-phosphohistidine + D-Fructose <-> Protein histidine + D-fructose-1-phosphate in the cytosol. Protein-N(pai)-phosphohistidine:sugar N(pai)-phosphotransferase (EC 2.7.1.69), encoded by acc:BDGL_001427.
- D-fructose-1-phosphate + ATP <-> D-fructose-1,6-bisphosphate + ADP + H+ in the cytosol. Fructose-1-Phosphate Kinase (EC 2.7.1.56), encoded by acc:BDGL_001426.
- ATP + D-Fructose <-> D-fructose-1-phosphate + ADP + H+ in the cytosol. ATP:D-fructose 1-phosphotransferase (EC 2.7.1.3), encoded by hmar:HVMH_1610.
- D-Mannitol + Protein N-pros-phosphohistidine <-> 1-O-phosphonato-D-mannitol + Protein histidine in the cytosol. Protein-N(pai)-phosphohistidine:sugar N(pai)-phosphotransferase (EC 2.7.1.69), encoded by dat:HRM2_08670.
- Levan + H2O <-> D-Fructose in the cytosol. beta-D-Fructan fructohydrolase (EC 3.2.1.80), encoded by marf:CJ739_2575.
- D-Mannose1-phosphate + GTP -> GDP-mannose + PPi in the cytosol. Mannose-1-Phosphate Guanylyltransferase (EC 2.7.7.13), encoded by ful:C4N20_04100 or nde:NIDE3388.
- D-Mannose1-phosphate <-> D-mannose-6-phosphate in the cytosol. D-Mannose 6-phosphate 1,6-phosphomutase (EC 5.4.2.8), encoded by acw:A0J50_13085 or acb:A1S_0066.

Subsystem: Fructose and mannose metabolism